Carbohydrate-active enzymes of one genome, by CAZy family (locus or protein name [GenBank protein]).
Glycoside Hydrolases (GH) in 22 proteins; GlycosylTransferases (GT) in 23 proteins; Carbohydrate Esterases (CE) in 2 proteins; Auxiliary Activitys (AA) in 1 proteins; Carbohydrate-Binding Modules (CBM) in 8 proteins

GH3 (2): AQ14_58 [AJI73249.1]; AQ14_1190 [AJI73827.1]
GH18 (1): AQ14_1011 [AJI73044.1]
GH18+CBM5+CBM5+CBM5 (1): AQ14_246 [AJI73562.1]
GH20 (1): AQ14_1599 (fragment) [AJI72885.1]
GH23 (1): AQ14_381 [AJI73577.1]
GH31 (1): AQ14_1773 [AJI73151.1]
GH32 (1): AQ14_820 [AJI73332.1]
GH33 (1): AQ14_382 [AJI73830.1]
GH37 (1): AQ14_1345 [AJI73840.1]
GH42 (1): AQ14_351 (fragment) [AJI72909.1]
GH73 (2): AQ14_1794 [AJI73595.1]; AQ14_1411 [AJI73854.1]
GH77 (1): AQ14_361 (MalQ) [AJI73100.1]
GH102 (1): AQ14_1390 [AJI74026.1]
GHnc (3): AQ14_1706 [AJI72809.1]; AQ14_1766 [AJI73039.1]; AQ14_775 [AJI73368.1]
GT2 (8): AQ14_569 [AJI72332.1]; AQ14_1236 [AJI73767.1]; AQ14_1465 [AJI72317.1]; AQ14_1464 [AJI72329.1]; AQ14_328 [AJI72747.1]; AQ14_1243 [AJI72403.1]; AQ14_1245 [AJI72754.1]; AQ14_1268 [AJI72856.1]
GT4 (4): AQ14_1423 [AJI73140.1]; AQ14_1460 [AJI72864.1]; AQ14_1466 [AJI72462.1]; AQ14_747 [AJI73277.1]
GT5 (1): AQ14_363 (GlgA) [AJI73887.1]
GT8 (1): AQ14_1421 (fragment) [AJI72800.1]
GT19 (1): AQ14_1187 (LpxB) [AJI73487.1]
GT28 (1): AQ14_1483 (MurG) [AJI72482.1]
GT30 (1): AQ14_1195 [AJI73393.1]
GT35 (1): AQ14_362 (GlgP) [AJI73439.1]
GT83 (1): AQ14_327 [AJI73248.1]
GT107 (1): AQ14_1463 [AJI73141.1]
GT119 (1): AQ14_330 (FtsW) [AJI73788.1]
GT121 (1): AQ14_1420 [AJI73917.1]
GT122 (1): AQ14_1244 [AJI73143.1]
CE9 (1): AQ14_1526 (NagA) [AJI72553.1]
CE11 (1): AQ14_712 (LpxC) (fragment) [AJI73260.1]
AA10+CBM5 (1): AQ14_1486 [AJI73877.1]
CBM5+CBM5+GH18 (1): AQ14_548 [AJI72578.1]
CBM48+GH13 (2): AQ14_367 (PulA) [AJI73146.1]; AQ14_366 (GlgB) [AJI73215.1]
CBM73+CBM5 (1): AQ14_1179 [AJI73608.1]
CBM73+GH18 (1): AQ14_908 [AJI73905.1]

The entry described above is Francisella tularensis subsp. novicida D9876.